One subsystem of EMBL GEMs Vulgatibacter incomptus DSM 27710, a genome-scale metabolic model of Vulgatibacter incomptus DSM 27710: 5 reactions and 5 genes.
The model file names no subsystems; reactions are grouped by the subsystem or pathway that their identifiers have in BiGG, VMH, KEGG or MetaCyc, so a group may be only a fragment of its pathway.

1. Nicotinate-mononucleotide adenylyltransferase, EC 6.3.5.1
   ATP + Deamino-NAD+ + L-Glutamine + H2O -> AMP + L-Glutamate + H+ + NAD+ + Diphosphate  (cytosol)
   Genes: WP_050725570.1 or WP_082343351.1

2. Nicotinamide ribonucleotide phosphohydrolase, EC 3.1.3.5
   H2O + NMN -> Phosphate + N Ribosylnicotinamide C11H15N2O5  (cytosol)
   Genes: WP_050725387.1 or WP_050725557.1

3. Purine nucleoside phosphorylase, EC 2.4.2.1
   Phosphate + N Ribosylnicotinamide C11H15N2O5 <-> H+ + Nicotinamide + Alpha-D-Ribose 1-phosphate  (cytosol)
   Genes: WP_050724762.1

4. Nicotinate D-ribonucleotide synthase (ATP), EC 2.7.1.173
   ATP + Nicotinate D-ribonucleoside -> ADP + H+ + Nicotinate D-ribonucleotide  (cytosol)
   Genes: WP_050725387.1

5. 5'-nucleotidase, EC 3.1.3.5
   H2O + Nicotinate D-ribonucleotide -> Phosphate + Nicotinate D-ribonucleoside  (cytosol)
   Genes: WP_050725557.1

Subsystem: NAD Metabolism